Organism: Allium sativum
Source: MapMan bin assignment (PLAZA 5.0)

Scaffold nucleoporin (5):
Asa0G04608, Asa7G05470, Asa0G04609, Asa7G05468, Asa7G05469

Scaffold nucleoporin (1):
Asa3G01488

MapMan bin: Protein translocation > nucleus > nucleocytoplasmic transport > nuclear pore complex (NPC) > linker subcomplex
Identifier: 23.5.1.1.3
Parent bin: Protein translocation > nucleus > nucleocytoplasmic transport > nuclear pore complex (NPC)
Child terms with annotated genes: Protein translocation > nucleus > nucleocytoplasmic transport > nuclear pore complex (NPC) > linker subcomplex > scaffold nucleoporin (NUP93) (5); Protein translocation > nucleus > nucleocytoplasmic transport > nuclear pore complex (NPC) > linker subcomplex > scaffold nucleoporin (NUP88) (1)
